Type IVB secretion/DNA transfer system in Gracilibacillus salitolerans SCU50

Genome GCF_009650095.1 (Bacilli); 1 of 7 orthologous groups present.

- DotG, Type IVB secretion/DNA transfer system protein DotG/IcmE, contains pentapeptide repeats (COG1357): GI584_RS06525 (WP_194842140.1, 267 aa), GI584_RS17235 (WP_153791988.1, 211 aa)
Not found in this genome: DotC (COG6034), DotD (COG6035), DotE (COG6036), DotF (COG6037), DotH (COG6038), DotN (COG6039)
